# Protein biosynthesis > aminoacyl-tRNA synthetase activities > tryptophan-tRNA ligase

Organism: Zoysia japonica ssp. nagirizaki
Source: MapMan bin assignment (PLAZA 5.0)

Genes assigned to this bin (4):
- Zjn_sc00029.1.g05500.1.am.mkhc
- Zjn_sc00011.1.g03010.1.am.mkhc
- Zjn_sc00038.1.g01630.1.sm.mkhc
- Zjn_sc00113.1.g00960.1.am.mkhc

Identifier: 17.2.20
Parent bin: Protein biosynthesis > aminoacyl-tRNA synthetase activities
